EMBL GEMs Simonsiella muelleri ATCC 29453: Polyprenyl Metabolism
Organism: Simonsiella muelleri ATCC 29453
3 reactions and 2 genes.
The model file names no subsystems; reactions are grouped by the subsystem or pathway that their identifiers have in BiGG, VMH, KEGG or MetaCyc, so a group may be only a fragment of its pathway.

1. Decaprenyl synthase, EC 2.5.1.91
   Farnesyl diphosphate + 7 Isopentenyl diphosphate → 7 Diphosphate + All trans Decaprenyl diphosphate  (cytosol)
   Genes: WP_002642918.1

2. Undecaprenyl-diphosphate synthase
   Isopentenyl diphosphate + All trans Decaprenyl diphosphate → Diphosphate + Undecaprenyl diphosphate  (cytosol)
   Genes: WP_002642918.1

3. 2C-methyl-D-erythritol 2,4 cyclodiphosphate dehydratase
   2-C-methyl-D-erythritol 2,4-cyclodiphosphate + H+ → 1-hydroxy-2-methyl-2-(E)-butenyl 4-diphosphate + H2O  (cytosol)
   Genes: WP_002641372.1